# Cytoskeleton organisation > nuclear dynamics > nuclear movement > myosin-SUN-WIP adaptor (WIT)

Organism: Citrus clementina
Source: MapMan bin assignment (PLAZA 5.0)

Genes assigned to this bin (2):
- LOC18039018 (WPP domain-interacting tail-anchored protein 1)
- LOC18045025 (WPP domain-interacting tail-anchored protein 2)

Identifier: 20.4.2.2
Parent bin: Cytoskeleton organisation > nuclear dynamics > nuclear movement
